Pathway: Streptomycin biosynthesis - Shewanella zhangzhouensis
KEGG pathway szh00521
Organism: Shewanella zhangzhouensis (Prokaryotes > Bacteria > other Gammaproteobacteria > Shewanella)
Projected from a reference pathway through KEGG orthologs, so not all of it need apply to this organism.
Class: Metabolism > Biosynthesis of other secondary metabolites

Streptomycin is an aminocyclitol-aminoglycoside antibiotic produced by Streptomyces griseus. Streptomycin consists of aminocyclitol (streptidine), 6-deoxyhexose (streptose), and N-methyl-L-glucosamine moieties, which are formed by independent biosynthetic pathways. All of the moieties are derived from D-glucose. The streptidine moiety is synthesized via myo-inositol, which is then oxidized at C-1 and transaminated to give scyllo-inosamine. After phosphorylation, the compound is transamidinated by arginine. The same procedure is repeated at the C-3 position. The streptose moiety is made from D-glucose via a dTDP-glucose pathway. The exact biosynthetic route for the N-methyl-L-glucosamine moiety is unknown, though the biosynthetic gene cluster have been proposed.

[dTDP-L-Rha biosynthesis, Glc-1P => dTDP-L-Rha (module M00793, complete in this genome)]
1. D-Glucose 1-phosphate => dTDP-glucose. dTTP + D-Glucose 1-phosphate <=> Diphosphate + dTDP-glucose (R02328, EC 2.7.7.24). Catalysed by glucose-1-phosphate thymidylyltransferase: rfbA (K0H63_12520), rfbA (K0H63_12560).
2. dTDP-glucose => dTDP-4-oxo-6-deoxy-D-glucose. dTDP-glucose <=> dTDP-4-oxo-6-deoxy-D-glucose + H2O (R06513, EC 4.2.1.46). Catalysed by dTDP-glucose 4,6-dehydratase: K0H63_12530, rfbB (K0H63_12565).
3. dTDP-4-oxo-6-deoxy-D-glucose <=> dTDP-4-dehydro-beta-L-rhamnose (R06514, EC 5.1.3.13). Catalysed by dTDP-4-dehydrorhamnose 3,5-epimerase: rfbC (K0H63_12510), rfbC (K0H63_12550).
4. dTDP-4-dehydro-beta-L-rhamnose => dTDP-L-rhamnose. dTDP-L-rhamnose + NADP+ <=> dTDP-4-dehydro-beta-L-rhamnose + NADPH + H+ (R02777, EC 1.1.1.133). Catalysed by dTDP-4-dehydrorhamnose reductase: rfbD (K0H63_12515), rfbD (K0H63_12555), K0H63_02725.

[Further reactions]
D-Glucose 1-phosphate <=> D-Glucose 6-phosphate (R08639, EC 5.4.2.2). Catalysed by phosphoglucomutase: pgm (K0H63_09185).
1D-myo-Inositol 3-phosphate => myo-Inositol. 1D-myo-Inositol 3-phosphate + H2O <=> myo-Inositol + Orthophosphate (R01187, EC 3.1.3.25). Catalysed by myo-inositol-1(or 4)-monophosphatase: suhB (K0H63_06990).

[Compounds on the reference map, across all species]
D-Glucose; D-Glucose 6-phosphate; D-Glucose 1-phosphate; myo-Inositol; Streptomycin; dTDP-4-dehydro-beta-L-rhamnose; 2,4,6/3,5-Pentahydroxycyclohexanone; dTDP-glucose; Streptidine 6-phosphate; Streptomycin 6-phosphate; 1-Amino-1-deoxy-scyllo-inositol; Dihydrostreptomycin 6-phosphate; 1-Amino-1-deoxy-scyllo-inositol 4-phosphate; 1-Guanidino-1-deoxy-scyllo-inositol 4-phosphate; 1D-1-Guanidino-3-amino-1,3-dideoxy-scyllo-inositol; dTDP-L-rhamnose; dTDP-L-dihydrostreptose; 1D-myo-Inositol 3-phosphate; 1-Guanidino-1-deoxy-scyllo-inositol; 1D-1-Guanidino-1-deoxy-3-dehydro-scyllo-inositol; O-(1->4)-alpha-L-Dihydrostreptosyl-streptidine 6-phosphate; NDP-N-methyl-L-glucosamine; N1-Amidinostreptamine 6-phosphate; dTDP-4-oxo-6-deoxy-D-glucose

[Modules complete in this genome]
dTDP-L-Rha biosynthesis, Glc-1P => dTDP-L-Rha (M00793)

[Related pathways]
Polyketide sugar unit biosynthesis
